Organism: Thermotoga petrophila RKU-1. Proteins placed by automatic annotation (unreviewed entries).

Sub-pathway: IMP from 5-formamido-1-(5-phospho-D-ribosyl)imidazole-4-carboxamide
Step 1 of 1: IMP cyclohydrolase (EC 3.5.4.10); phosphoribosylaminoimidazolecarboxamide formyltransferase (EC 2.1.2.3). Genes: purH (Tpet_1522, A5IMV7)
  IMP + H2O = 5-formamido-1-(5-phospho-D-ribosyl)imidazole-4-carboxamide [RHEA:18445]
  (6R)-10-formyltetrahydrofolate + 5-amino-1-(5-phospho-beta-D-ribosyl)imidazole-4-carboxamide = 5-formamido-1-(5-phospho-D-ribosyl)imidazole-4-carboxamide + (6S)-5,6,7,8-tetrahydrofolate [RHEA:22192]

Sub-pathway: N(1)-(5-phospho-D-ribosyl)glycinamide from 5-phospho-alpha-D-ribose 1-diphosphate
Step 1 of 2: amidophosphoribosyltransferase (EC 2.4.2.14). Genes: purF (Tpet_1524, A5IMV9)
  5-phospho-beta-D-ribosylamine + L-glutamate + diphosphate = 5-phospho-alpha-D-ribose 1-diphosphate + L-glutamine + H2O [RHEA:14905]
Step 2 of 2: phosphoribosylamine--glycine ligase (EC 6.3.4.13). Genes: purD (Tpet_1521, A5IMV6)
  5-phospho-beta-D-ribosylamine + glycine + ATP = N(1)-(5-phospho-beta-D-ribosyl)glycinamide + ADP + phosphate + H(+) [RHEA:17453]

Sub-pathway: N(2)-formyl-N(1)-(5-phospho-D-ribosyl)glycinamide from N(1)-(5-phospho-D-ribosyl)glycinamide (10-formyl THF route)
Step 1 of 1: phosphoribosylglycinamide formyltransferase 1 (EC 2.1.2.2). Genes: purN (Tpet_1523, A5IMV8)
  N(1)-(5-phospho-beta-D-ribosyl)glycinamide + (6R)-10-formyltetrahydrofolate = N(2)-formyl-N(1)-(5-phospho-beta-D-ribosyl)glycinamide + (6S)-5,6,7,8-tetrahydrofolate + H(+) [RHEA:15053]

Sub-pathway: 5-amino-1-(5-phospho-D-ribosyl)imidazole from N(2)-formyl-N(1)-(5-phospho-D-ribosyl)glycinamide
Step 1 of 2: phosphoribosylformylglycinamidine synthase (EC 6.3.5.3). Genes: purL (Tpet_1525, A5IMW0), purS (Tpet_1527, A5IMW2)
  N(2)-formyl-N(1)-(5-phospho-beta-D-ribosyl)glycinamide + L-glutamine + ATP + H2O = 2-formamido-N(1)-(5-O-phospho-beta-D-ribosyl)acetamidine + L-glutamate + ADP + phosphate + H(+) [RHEA:17129]
Step 1 of 2: phosphoribosylformylglycinamidine synthase (EC 6.3.5.3); glutaminase (EC 3.5.1.2). Genes: purQ (Tpet_1526, A5IMW1)
  N(2)-formyl-N(1)-(5-phospho-beta-D-ribosyl)glycinamide + L-glutamine + ATP + H2O = 2-formamido-N(1)-(5-O-phospho-beta-D-ribosyl)acetamidine + L-glutamate + ADP + phosphate + H(+) [RHEA:17129]
  L-glutamine + H2O = L-glutamate + NH4(+) [RHEA:15889]
Step 2 of 2: phosphoribosylformylglycinamidine cyclo-ligase (EC 6.3.3.1). Genes: Tpet_1520 (A5IMV5)
  2-formamido-N(1)-(5-O-phospho-beta-D-ribosyl)acetamidine + ATP = 5-amino-1-(5-phospho-beta-D-ribosyl)imidazole + ADP + phosphate + H(+) [RHEA:23032]

Sub-pathway: 5-amino-1-(5-phospho-D-ribosyl)imidazole-4-carboxylate from 5-amino-1-(5-phospho-D-ribosyl)imidazole (N5-CAIR route)
Step 1 of 2: 5-(carboxyamino)imidazole ribonucleotide synthase (EC 6.3.4.18). Genes: purK (Tpet_0473, A5IJX4)
  5-amino-1-(5-phospho-beta-D-ribosyl)imidazole + hydrogencarbonate + ATP = 5-carboxyamino-1-(5-phospho-D-ribosyl)imidazole + ADP + phosphate + 2 H(+) [RHEA:19317]
Step 2 of 2: 5-(carboxyamino)imidazole ribonucleotide mutase (EC 5.4.99.18). Genes: purE (Tpet_0474, A5IJX5)
  5-carboxyamino-1-(5-phospho-D-ribosyl)imidazole + H(+) = 5-amino-1-(5-phospho-D-ribosyl)imidazole-4-carboxylate [RHEA:13193]

Sub-pathway: 5-amino-1-(5-phospho-D-ribosyl)imidazole-4-carboxamide from 5-amino-1-(5-phospho-D-ribosyl)imidazole-4-carboxylate
Step 2 of 2: adenylosuccinate lyase (EC 4.3.2.2). Genes: Tpet_1648 (A5IN80)
  (2S)-2-[5-amino-1-(5-phospho-beta-D-ribosyl)imidazole-4-carboxamido]succinate = 5-amino-1-(5-phospho-beta-D-ribosyl)imidazole-4-carboxamide + fumarate [RHEA:23920]
  N(6)-(1,2-dicarboxyethyl)-AMP = fumarate + AMP [RHEA:16853]

Pathway: IMP biosynthesis via de novo pathway (purine metabolism) in Thermotoga petrophila RKU-1.
